MapMan bin: Protein biosynthesis > ribosome biogenesis > large ribosomal subunit (LSU) > LSU proteome > component RPL10
Species: Miscanthus sinensis
Database: MapMan bin assignment (PLAZA 5.0)
Identifier: 17.1.2.1.9
Parent bin: Protein biosynthesis > ribosome biogenesis > large ribosomal subunit (LSU) > LSU proteome

Genes assigned to this bin (6):
- Misin01G159500
- Misin18G262200
- Misin07G103800
- Misin02G154700
- Misin01G364500
- Misin08G103600
